Pathway: Proteasome - Streptomyces cathayae
KEGG pathway scay03050
Organism: Streptomyces cathayae (Prokaryotes > Bacteria > Actinomycetota > Streptomyces)
Genes are placed on KEGG's reference pathway by orthology. The organism may not use every step.
Only part of this genome's gene assignments is listed here.
Class: Genetic Information Processing > Folding, sorting and degradation

Genes
- prcA (PYS65_29195): proteasome alpha subunit [K03432; EC 3.4.25.1]
- prcB (PYS65_29190): proteasome beta subunit [K03433; EC 3.4.25.1]
- arc (PYS65_29170): proteasome-associated ATPase [K13527]
